Amino acids and related molecules in Paraburkholderia sartisoli LMG 24000
Subsystem of EMBL GEMs Paraburkholderia sartisoli LMG 24000, a genome-scale metabolic model of Paraburkholderia sartisoli LMG 24000. It holds 8 reactions and 4 genes.
The model file names no subsystems; reactions are grouped by the subsystem or pathway that their identifiers have in BiGG, VMH, KEGG or MetaCyc, so a group may be only a fragment of its pathway.

- (R)-2,3-Dihydroxy-3-methylpentanoate => H2O + R 2 Oxo 3 methylpentanoate in the cytosol. Dihydroxy acid dehydratase  2 3 dihydroxy 3 methylpentanoate, encoded by WP_090534983.1.
- H2O + L-Isoleucine + Nicotinamide adenine dinucleotide <=> H+ + Nicotinamide adenine dinucleotide - reduced + Ammonium + R 2 Oxo 3 methylpentanoate in the cytosol. Isoleucine dehydrogenase (EC 1.4.1.20, 1.4.1.9), no gene assigned.
- L-Glutamate + 3-(Imidazol-4-yl)-2-oxopropyl phosphate => 2-Oxoglutarate + H+ + L-Histidinol phosphate in the cytosol. Histidinol phosphate transaminase (EC 2.6.1.9), encoded by WP_090528977.1.
- Coenzyme A + Nicotinamide adenine dinucleotide + S Methylmalonate semialdehyde => CO2 + Nicotinamide adenine dinucleotide - reduced + Propanoyl-CoA in the cytosol. Methylmalonate semialdehyde dehydrogenase  acylating, no gene assigned.
- H2O + S-Ribosyl-L-homocysteine => L-Homocysteine + D-Ribose in the cytosol. 5 deoxyribos 5 ylhomocysteinase (EC 4.4.1.21), no gene assigned.
- L-Aspartate + 2-keto-4-methylthiobutyrate => L-Methionine + Oxaloacetate in the cytosol. 2 keto 4 methylthiobutyrate transamination, encoded by WP_090535428.1.
- Hydrogen peroxide + L-Methionine => H2O + L methionine R oxide in the cytosol. L methionine R oxide  H2O2, encoded by WP_090533070.1.
- Reduced thioredoxin + L methionine R oxide => H2O + L-Methionine + Oxidized thioredoxin in the cytosol. L methionine R oxide reductase  trdrd, encoded by WP_090533070.1.

Genes: WP_090534983.1, WP_090528977.1, WP_090533070.1, WP_090535428.1